AGORA2 Pediococcus acidilactici ERR2221295: Vitamin B2 metabolism
Organism: Pediococcus acidilactici ERR2221295
3 reactions and 4 genes.
Reactions are grouped by the subsystem they have in other AGORA2 strains.

- ATP + GTP → AMP + Guanosine 3-diphosphate 5-triphosphate + proton in the cytoplasm. GTP diphosphokinase (EC 2.7.6.5), encoded by ERR2221295.contigs.RAST.CDS.1466 or ERR2221295.contigs.RAST.CDS.1360 or ERR2221295.contigs.RAST.CDS.1044.
- ATP + Riboflavin → ADP + FMN + proton in the cytoplasm. Riboflavin Kinase (EC 2.7.1.26), encoded by ERR2221295.contigs.RAST.CDS.1674 and ERR2221295.contigs.RAST.CDS.1674.
- ATP + FMN + proton → Flavin adenine dinucleotide oxidized + Diphosphate in the cytoplasm. FMN Adenylyltransferase (EC 2.7.7.2), encoded by ERR2221295.contigs.RAST.CDS.1674 and ERR2221295.contigs.RAST.CDS.1674.